Organism: Marchantia polymorpha
Source: MpolymorphaCyc enzyme list, placed on PMN pathways by enzyme name (computationally predicted pathway/genome database)

Reaction steps:
1. an acetoacetyl-[acp] + NADPH + H+ => a (3R)-3-hydroxybutanoyl-[acp] + NADP+ (EC 1.1.1.100)
   no enzyme is linked to this step in the database
2. a (3R)-3-hydroxybutanoyl-[acp] => H2O + a (2E)-but-2-enoyl-[acp] (EC 4.2.1.59)
   no enzyme is linked to this step in the database
3. a (2E)-but-2-enoyl-[acp] + NADH + H+ => a butanoyl-[acp] + NAD+ (EC 1.3.1.9)
   no enzyme is linked to this step in the database
4. a butanoyl-[acp] + a malonyl-[acp] + H+ => a 3-oxohexanoyl-[acp] + CO2 + a soluble [acyl-carrier protein] (EC 2.3.1.179, 2.3.1.41)
   no enzyme is linked to this step in the database
5. a 3-oxohexanoyl-[acp] + NADPH + H+ => a (3R)-3-hydroxyhexanoyl-[acp] + NADP+ (EC 1.1.1.100)
   no enzyme is linked to this step in the database
6. a (3R)-3-hydroxyhexanoyl-[acp] => a (2E)-hex-2-enoyl-[acp] + H2O (EC 4.2.1.59)
   no enzyme is linked to this step in the database
7. a (2E)-hex-2-enoyl-[acp] + NADH + H+ => a hexanoyl-[acp] + NAD+ (EC 1.3.1.9)
   no enzyme is linked to this step in the database
8. a hexanoyl-[acp] + a malonyl-[acp] + H+ => a 3-oxooctanoyl-[acp] + CO2 + a soluble [acyl-carrier protein] (EC 2.3.1.179, 2.3.1.41)
   no enzyme is linked to this step in the database
9. a 3-oxooctanoyl-[acp] + NADPH + H+ => a (3R)-3-hydroxyoctanoyl-[acp] + NADP+ (EC 1.1.1.100)
   no enzyme is linked to this step in the database
10. a (3R)-3-hydroxyoctanoyl-[acp] => a (2E)-oct-2-enoyl-[acp] + H2O (EC 4.2.1.59)
   no enzyme is linked to this step in the database
11. a (2E)-oct-2-enoyl-[acp] + NADH + H+ => an octanoyl-[acp] + NAD+ (EC 1.3.1.9)
   no enzyme is linked to this step in the database
12. an octanoyl-[acp] + a malonyl-[acp] + H+ => a 3-oxodecanoyl-[acp] + CO2 + a soluble [acyl-carrier protein] (EC 2.3.1.179, 2.3.1.41)
   no enzyme is linked to this step in the database
13. a 3-oxodecanoyl-[acp] + NADPH + H+ => a (3R)-3-hydroxydecanoyl-[acp] + NADP+ (EC 1.1.1.100)
   no enzyme is linked to this step in the database
14. a (3R)-3-hydroxydecanoyl-[acp] => a (2E)-dec-2-enoyl-[acp] + H2O (EC 4.2.1.59)
   no enzyme is linked to this step in the database
15. a (2E)-dec-2-enoyl-[acp] + NADH + H+ => a decanoyl-[acp] + NAD+ (EC 1.3.1.9)
   no enzyme is linked to this step in the database
16. a decanoyl-[acp] + a malonyl-[acp] + H+ => a 3-oxododecanoyl-[acp] + CO2 + a soluble [acyl-carrier protein] (EC 2.3.1.179, 2.3.1.41)
   no enzyme is linked to this step in the database
17. a 3-oxododecanoyl-[acp] + NADPH + H+ => a (3R)-3-hydroxydodecanoyl-[acp] + NADP+ (EC 1.1.1.100)
   no enzyme is linked to this step in the database
18. a (3R)-3-hydroxydodecanoyl-[acp] => a (2E)-dodec-2-enoyl-[acp] + H2O (EC 4.2.1.59)
   no enzyme is linked to this step in the database
19. a (2E)-dodec-2-enoyl-[acp] + NADH + H+ => a dodecanoyl-[acp] + NAD+ (EC 1.3.1.9)
   no enzyme is linked to this step in the database
20. a dodecanoyl-[acp] + a malonyl-[acp] + H+ => a 3-oxotetradecanoyl-[acp] + CO2 + a soluble [acyl-carrier protein] (EC 2.3.1.41, 2.3.1.179)
   no enzyme is linked to this step in the database
21. a 3-oxotetradecanoyl-[acp] + NADPH + H+ => a (3R)-3-hydroxytetradecanoyl-[acp] + NADP+ (EC 1.1.1.100)
   no enzyme is linked to this step in the database
22. a (3R)-3-hydroxytetradecanoyl-[acp] => a (2E)-tetradec-2-enoyl-[acp] + H2O (EC 4.2.1.59)
   no enzyme is linked to this step in the database
23. a (2E)-tetradec-2-enoyl-[acp] + NADH + H+ => a myristoyl-[acp] + NAD+ (EC 1.3.1.9)
   no enzyme is linked to this step in the database
24. a myristoyl-[acp] + a malonyl-[acp] + H+ => a 3-oxohexadecanoyl-[acp] + CO2 + a soluble [acyl-carrier protein] (EC 2.3.1.179, 2.3.1.41)
   no enzyme is linked to this step in the database
25. a 3-oxohexadecanoyl-[acp] + NADPH + H+ => a (3R)-3-hydroxyhexadecanoyl-[acp] + NADP+ (EC 1.1.1.100)
   no enzyme is linked to this step in the database
26. a (3R)-3-hydroxyhexadecanoyl-[acp] => H2O + a (2E)-hexadec-2-enoyl-[acp] (EC 4.2.1.59)
   no enzyme is linked to this step in the database
27. a (2E)-hexadec-2-enoyl-[acp] + NADH + H+ => a palmitoyl-[acp] + NAD+ (EC 1.3.1.9)
   no enzyme is linked to this step in the database
28. a palmitoyl-[acp] + H2O => palmitate + a soluble [acyl-carrier protein] + H+ (EC 3.1.2.14)
   no enzyme is linked to this step in the database
29. palmitate + coenzyme A + ATP => palmitoyl-CoA + diphosphate + AMP (EC 6.2.1.3)
   enzyme: palmitate-CoA ligase, encoded by Mapoly0154s0034, Mapoly0002s0259, Mapoly0099s0012
30. a dodecanoyl-[acp] + H2O => a soluble [acyl-carrier protein] + laurate + H+ (EC 3.1.2.21)
   no enzyme is linked to this step in the database
   follows step 19
31. laurate + coenzyme A + ATP => lauroyl-CoA + diphosphate + AMP (EC 6.2.1.2, 6.2.1.3)
   no enzyme is linked to this step in the database

Genes (3): Mapoly0154s0034, Mapoly0002s0259, Mapoly0099s0012

Pathway name: palmitate biosynthesis II (bacteria and plants)

Identifier: PWY-5971
Synonyms: palmitate biosynthesis II (bacteria and plant cytoplasm)
Pathway class: Palmitate Biosynthesis
Part of: superpathway of fatty acid biosynthesis II (plant)
Linked pathways: an acetoacetyl-[acp] -> fatty acid biosynthesis initiation I; an octanoyl-[acp] -> lipoate biosynthesis and incorporation I; a (2E)-dec-2-enoyl-[acp] -> (5Z)-dodecenoate biosynthesis I; a (3R)-3-hydroxytetradecanoyl-[acp] -> lipid IVA biosynthesis
Evidence in the reference record: experimental

Summary (from the reference record of this pathway):
Palmitate is one of the most common saturated fatty acids found in animals and plants. It was discovered by Edmond Frémy in 1840 in saponified palm oil, of which it is a major component, and was named "palmitique". Palmitate is synthesized by stepwise condensation of C2 units to a growing acyl chain. Each elongation cycle results in the addition of two carbons to the acyl chain, and consists of four separate reactions. The first step is the condensation of a C2 unit with the nascent [acp]-bound acyl, forming a beta-ketoacyl-[acp] and CO2. This step is followed by reduction to a (3R)-3-hydroxyacyl-[acp], dehydration to a trans-delta2-enoyl-acyl-[acp], and a final reduction to form the elongated fatty acid-[acp]. This chain of event repeats itself several times, until the final product, palmitoyl-[acp], is formed. In plants, condensing enzyme KASI catalyzes the elongation cycle from C4 to C16 carbon length, and uses malonyl-ACP as the donor of C2 units. On the other hand, animals and lower eukaryotes such as yeast use malonyl-CoA as the C2 donor. Palmitoyl-[acp] is further extended to stearoyl-[acp] (see stearate biosynthesis II (bacteria and plants)) by condensing enzyme KASII. Additional specific condensing enzymes are required for further chain elongation to synthesize very long chain fatty acids (see very long chain fatty acid biosynthesis I).
